Hexose metabolism in Alkalicoccus saliphilus

Class: Carbohydrate metabolism. Proteins placed by automatic annotation (unreviewed entries).

Member: aldose 1-epimerase (EC 5.1.3.3). Genes: C6Y45_08515 (A0A2T4U6I9)
  alpha-D-glucose = beta-D-glucose [RHEA:10264]
